# Methane metabolism - Thiocapsa bogorovii
KEGG pathway tbog00680
Organism: Thiocapsa bogorovii (Prokaryotes > Bacteria > other Gammaproteobacteria > Thiocapsa)
Genes are placed on KEGG's reference pathway by orthology. The organism may not use every step.
Class: Metabolism > Energy metabolism

Methane is metabolized principally by methanotrophs and methanogens in the global carbon cycle. Methanotrophs consume methane as the only source of carbon, while methanogens produce methane as a metabolic byproduct. Methylotrophs, which are microorganisms that can obtain energy for growth by oxidizing one-carbon compounds, such as methanol and methane, are situated between methanotrophs and methanogens. Methanogens can obtain energy for growth by converting a limited number of substrates to methane under anaerobic conditions. Three types of methanogenic pathways are known: CO2 to methane, methanol to methane, and acetate to methane. Methanogens use 2-mercaptoethanesulfonate (CoM; coenzyme M) as the terminal methyl carrier in methanogenesis and have four enzymes for CoM biosynthesis. Coenzyme B-Coenzyme M heterodisulfide reductase (Hdr), requiring for the final reaction steps of methanogenic pathway, is divided into two types: cytoplasmic HdrABC in most methanogens and membrane-bound HdrED in Methanosarcina species. In methanotrophs and methyltrophs methane is oxidized to form formaldehyde, which is at the diverging point for further oxidation to CO2 for energy source and assimilation for biosynthesis. There are three pathways that convert formaldehyde to C2 or C3 compounds: serine pathway, ribulose monophosphate pathway, and xylulose monophosphate pathway. The first two pathways are found in prokaryotes and the third is found in yeast. As a special case of methylotrophs, various amines can be used as carbon sources in trimethylamine metabolism.

Serine biosynthesis, glycerate-3P => serine (module M00020, complete in this genome):
1. 3-Phospho-D-glycerate => 3-Phosphonooxypyruvate. 3-Phospho-D-glycerate + NAD+ <=> 3-Phosphonooxypyruvate + NADH + H+ (R01513, EC 1.1.1.95). Catalysed by D-3-phosphoglycerate dehydrogenase / 2-oxoglutarate reductase: LT988_20610.
2. 3-Phosphonooxypyruvate => O-Phospho-L-serine. O-Phospho-L-serine + 2-Oxoglutarate <=> 3-Phosphonooxypyruvate + L-Glutamate (R04173, EC 2.6.1.52). Catalysed by phosphoserine aminotransferase: serC (LT988_20605).
3. O-Phospho-L-serine => L-Serine. O-Phospho-L-serine + H2O <=> L-Serine + Orthophosphate (R00582, EC 3.1.3.3). Catalysed by phosphoserine phosphatase: serB (LT988_16550).

Formaldehyde assimilation, serine pathway (module M00346, partly present):
1. Glycine => L-Serine. 5,10-Methylenetetrahydrofolate + Glycine + H2O <=> Tetrahydrofolate + L-Serine (R00945, EC 2.1.2.1). Catalysed by glycine hydroxymethyltransferase: LT988_01405.
2. L-Serine => Hydroxypyruvate. Reaction R00588. No gene is listed for this step.
3. Hydroxypyruvate => D-Glycerate. Reaction R01388. No gene is listed for this step.
4. D-Glycerate => 2-Phospho-D-glycerate. D-Glycerate + ATP <=> 2-Phospho-D-glycerate + ADP (R08572, EC 2.7.1.165). Catalysed by glycerate 2-kinase: LT988_03025.
5. 2-Phospho-D-glycerate <=> Phosphoenolpyruvate. 2-Phospho-D-glycerate <=> Phosphoenolpyruvate + H2O (R00658, EC 4.2.1.11). Catalysed by enolase 1/2/3: eno (LT988_19115).
6. Phosphoenolpyruvate => Oxaloacetate. Orthophosphate + Oxaloacetate <=> H2O + Phosphoenolpyruvate + CO2 (R00345, EC 4.1.1.31). Catalysed by phosphoenolpyruvate carboxylase: ppc (LT988_04090).
7. Oxaloacetate => (S)-Malate. (S)-Malate + NAD+ <=> Oxaloacetate + NADH + H+ (R00342, EC 1.1.1.37). Catalysed by malate dehydrogenase: mdh (LT988_13010).
8. (S)-Malate => L-Malyl-CoA. Reaction R01256. No gene is listed for this step.
9. L-Malyl-CoA => Glyoxylate. Reaction R00473. No gene is listed for this step.
10. Glyoxylate => Glycine. Reaction R00588. No gene is listed for this step.

Formaldehyde assimilation, xylulose monophosphate pathway (module M00344, partly present):
1. Formaldehyde => Glycerone. Reaction R01440. No gene is listed for this step.
2. Glycerone => Glycerone phosphate. Reaction R01011. No gene is listed for this step.
3. Glycerone phosphate <=> D-Fructose 1,6-bisphosphate. D-Fructose 1,6-bisphosphate <=> Glycerone phosphate + D-Glyceraldehyde 3-phosphate (R01068, EC 4.1.2.13). Catalysed by fructose-bisphosphate aldolase, class I: LT988_25065; fructose-bisphosphate aldolase, class II: fba (LT988_08070).
4. D-Fructose 1,6-bisphosphate => D-Fructose 6-phosphate. D-Fructose 1,6-bisphosphate + H2O <=> D-Fructose 6-phosphate + Orthophosphate (R00762, EC 3.1.3.11). Catalysed by fructose-1,6-bisphosphatase I: LT988_07425.

Further reactions:
Acetate <=> Acetyl phosphate. ATP + Acetate <=> ADP + Acetyl phosphate (R00315, EC 2.7.2.1). Catalysed by acetate kinase: LT988_13750.
Acetyl phosphate <=> Acetyl-CoA. Acetyl-CoA + Orthophosphate <=> CoA + Acetyl phosphate (R00230, EC 2.3.1.8). Catalysed by phosphate acetyltransferase: pta (LT988_13745).
Acetate <=> Acetyl-CoA. ATP + Acetate + CoA <=> AMP + Diphosphate + Acetyl-CoA (R00235, EC 6.2.1.1). Catalysed by acetyl-CoA synthetase: acs (LT988_16650).
[5-(Aminomethyl)furan-3-yl]methyl diphosphate + gamma-Glutamyltyramine => (4-{4-[2-(gamma-L-Glutamylamino)ethyl]phenoxymethyl}furan-2-yl)methanamine. [5-(Aminomethyl)furan-3-yl]methyl diphosphate + gamma-Glutamyltyramine <=> (4-{4-[2-(gamma-L-Glutamylamino)ethyl]phenoxymethyl}furan-2-yl)methanamine + Diphosphate (R11040, EC 2.5.1.131). Catalysed by (4-(4-[2-(gamma-L-glutamylamino)ethyl]phenoxymethyl)furan-2-yl)methanamine synthase: LT988_22430.
(2R)-3-Sulfolactate => 3-Sulfopyruvate. (2R)-3-Sulfolactate + NAD+ <=> 3-Sulfopyruvate + NADH + H+ (R07136, EC 1.1.1.37). Catalysed by malate dehydrogenase: mdh.
D-Fructose 6-phosphate => D-Fructose 1,6-bisphosphate. ATP + D-Fructose 6-phosphate <=> ADP + D-Fructose 1,6-bisphosphate (R00756, EC 2.7.1.11). Catalysed by ATP-dependent phosphofructokinase / diphosphate-dependent phosphofructokinase: LT988_14085.
L-Serine => 5,10-Methylenetetrahydromethanopterin. L-Serine + 5,6,7,8-Tetrahydromethanopterin <=> 5,10-Methylenetetrahydromethanopterin + Glycine + H2O (R09099, EC 2.1.2.1). Catalysed by glycine hydroxymethyltransferase: LT988_01405.
2-Phospho-D-glycerate <=> 3-Phospho-D-glycerate (R01518, EC 5.4.2.11, 5.4.2.12). Catalysed by 2,3-bisphosphoglycerate-independent phosphoglycerate mutase: gpmI (LT988_06575); 2,3-bisphosphoglycerate-dependent phosphoglycerate mutase: LT988_13795.
Acetyl-CoA => Pyruvate. 2 Reduced ferredoxin + Acetyl-CoA + CO2 + 2 H+ <=> 2 Oxidized ferredoxin + Pyruvate + CoA (R01196, EC 1.2.7.1). Catalysed by pyruvate ferredoxin oxidoreductase alpha subunit: LT988_13555; pyruvate ferredoxin oxidoreductase beta subunit: LT988_13560; pyruvate ferredoxin oxidoreductase gamma subunit: LT988_13550.
Pyruvate => Phosphoenolpyruvate. ATP + Pyruvate + H2O <=> AMP + Phosphoenolpyruvate + Orthophosphate (R00199, EC 2.7.9.2). Catalysed by pyruvate, water dikinase: ppsA (LT988_02870).
S-(Hydroxymethyl)glutathione => S-Formylglutathione. S-(Hydroxymethyl)glutathione + NAD+ <=> S-Formylglutathione + NADH + H+ (R06983, EC 1.1.1.284). Catalysed by S-(hydroxymethyl)glutathione dehydrogenase / alcohol dehydrogenase: LT988_23340.
S-Formylglutathione => Formate. S-Formylglutathione + H2O <=> Formate + Glutathione (R00527, EC 3.1.2.12). Catalysed by S-formylglutathione hydrolase: fghA (LT988_23345).

Compounds on the reference map, across all species:
CO2; Pyruvate; Acetyl-CoA; Acetate; Oxaloacetate; Glycine; Glyoxylate; Formate; L-Serine; Formaldehyde; Phosphoenolpyruvate; L-Tyrosine; D-Fructose 6-phosphate; Tetrahydrofolate; Glycerone phosphate; D-Glyceraldehyde 3-phosphate; Methanol; 5,10-Methylenetetrahydrofolate; (S)-Malate; Hydroxypyruvate; Glycerone; 3-Phospho-D-glycerate; D-Ribulose 5-phosphate; Methylamine; Acetyl phosphate; D-Xylulose 5-phosphate; CO; D-Glycerate; 2-Oxoadipate; D-Fructose 1,6-bisphosphate; Tyramine; Dimethylamine; Trimethylamine; Sulfoacetaldehyde; 2-Phospho-D-glycerate; Methanofuran; Coenzyme F420; Formylmethanofuran; O-Phospho-L-serine; S-Formylglutathione; N-Methyl-L-glutamate; Reduced coenzyme F420; Trimethylamine N-oxide; 5,6,7,8-Tetrahydromethanopterin; 5-Formyl-5,6,7,8-tetrahydromethanopterin; Methane; 3-Phosphonooxypyruvate; Coenzyme M; 2-(Methylthio)ethanesulfonate; 5,10-Methenyltetrahydromethanopterin; L-Malyl-CoA; 5,10-Methylenetetrahydromethanopterin; 5-Methyl-5,6,7,8-tetrahydromethanopterin; Coenzyme B; 5-Amino-6-(1-D-ribitylamino)uracil; Coenzyme M 7-mercaptoheptanoylthreonine-phosphate heterodisulfide; 3-Sulfopyruvate; D-arabino-Hex-3-ulose 6-phosphate; (2R)-O-Phospho-3-sulfolactate; (2R)-3-Sulfolactate; S-(Hydroxymethyl)glutathione; (R)-(Homo)2-citrate; 2-Oxopimelate; 2-Oxosuberate; 7-Oxoheptanoic acid; 7-Mercaptoheptanoic acid; 7-Mercaptoheptanoylthreonine; (-)-threo-Iso(homo)2-citrate; (R)-(Homo)3-citrate; (-)-threo-Iso(homo)3-citrate; 5-Methyl-H4SPT; Tetrahydrosarcinapterin; Coenzyme F420-3; Coenzyme F420-1; Coenzyme F420-0; 7,8-Didemethyl-8-hydroxy-5-deazariboflavin; (2S)-Lactyl-2-diphospho-5'-guanosine; (2S)-2-Phospholactate; cis-(Homo)2-aconitate; cis-(Homo)3-aconitate; gamma-Glutamyltyramine; (5-Formylfuran-3-yl)methyl phosphate; [5-(Aminomethyl)furan-3-yl]methyl phosphate; [5-(Aminomethyl)furan-3-yl]methyl diphosphate; (4-{4-[2-(gamma-L-Glutamylamino)ethyl]phenoxymethyl}furan-2-yl)methanamine; 5-Amino-5-(4-hydroxybenzyl)-6-(D-ribitylimino)-5,6-dihydrouracil; Dehydro coenzyme F420-0; Enolpyruvoyl-2-diphospho-5'-guanosine

Modules complete in this genome:
Serine biosynthesis, glycerate-3P => serine (M00020)

Related pathways:
Glycolysis / Gluconeogenesis; Pentose phosphate pathway; Glycine, serine and threonine metabolism; Lysine biosynthesis; Glyoxylate and dicarboxylate metabolism; Other carbon fixation pathways; Riboflavin metabolism; Folate biosynthesis; Nitrogen metabolism; Sulfur metabolism
